Lysine degradation - Veillonella orientalis
KEGG pathway vor00310
Organism: Veillonella orientalis (Prokaryotes > Bacteria > other Bacillota > Veillonella)
The steps and any description are KEGG's general ones. This genome's genes are matched to them by orthology.
Class: Metabolism > Amino acid metabolism

[Reactions]
* Acetoacetyl-CoA => Acetyl-CoA. 2 Acetyl-CoA <=> CoA + Acetoacetyl-CoA (R00238, EC 2.3.1.9). Catalysed by acetyl-CoA C-acetyltransferase: VEIS_11720.
* L-Lysine <=> D-Lysine (R00460, EC 5.1.1.10). Catalysed by amino-acid racemase: VEIS_02790.
* D-Lysine <=> 6-Amino-2-oxohexanoate. D-Lysine + 2-Oxo acid <=> 6-Amino-2-oxohexanoate + D-Amino acid (R02851, EC 2.6.1.21). Catalysed by D-alanine transaminase: dat (VEIS_04150).
* 4-Trimethylammoniobutanal => 4-Trimethylammoniobutanoate. 4-Trimethylammoniobutanal + NAD+ + H2O <=> 4-Trimethylammoniobutanoate + NADH + H+ (R03283, EC 1.2.1.3). Catalysed by aldehyde dehydrogenase (NAD+): VEIS_13660.
